Organism: Aeromonas sobria. Proteins placed by automatic annotation (unreviewed entries).

Sub-pathway: XMP from IMP
Step 1 of 1: IMP dehydrogenase (EC 1.1.1.205). Genes: guaB (CJP16_12820, A0A1S2D7L5)
  IMP + NAD(+) + H2O = XMP + NADH + H(+) [RHEA:11708]

Pathway: XMP biosynthesis via de novo pathway (purine metabolism) in Aeromonas sobria.
